CTP biosynthesis via de novo pathway in Gordonia crocea

Class: Pyrimidine metabolism. Proteins placed by automatic annotation (unreviewed entries).

Sub-pathway: UDP from UMP (UMPK route)
Step 1 of 1: UMP kinase (EC 2.7.4.22). Genes: pyrH (nbrc107697_16660, A0A7I9UWQ8)
  UMP + ATP = UDP + ADP [RHEA:24400]

Sub-pathway: CTP from UDP
Step 2 of 2: CTP synthase (glutamine hydrolyzing) (EC 6.3.4.2). Genes: pyrG (nbrc107697_17900, A0A7I9UY67)
  UTP + L-glutamine + ATP + H2O = CTP + L-glutamate + ADP + phosphate + 2 H(+) [RHEA:26426]
  UTP + NH4(+) + ATP = CTP + ADP + phosphate + 2 H(+) [RHEA:16597]
  L-glutamine + H2O = L-glutamate + NH4(+) [RHEA:15889]
